Organism: Nipponia nippon. Proteins placed by automatic annotation (unreviewed entries).

Sub-pathway: protein N(6)-(lipoyl)lysine from lipoate
Step 2 of 2: lipoyl amidotransferase (EC 2.3.1.200). Genes: Y956_02763 (A0A091VQX9)
  N(6)-[(R)-lipoyl]-L-lysyl-[glycine-cleavage complex H protein] + L-lysyl-[lipoyl-carrier protein] = L-lysyl-[glycine-cleavage complex H protein] + N(6)-[(R)-lipoyl]-L-lysyl-[lipoyl-carrier protein] [RHEA:16413]
  (R)-lipoyl-5'-AMP + L-lysyl-[lipoyl-carrier protein] = N(6)-[(R)-lipoyl]-L-lysyl-[lipoyl-carrier protein] + AMP + 2 H(+) [RHEA:20473]

Pathway: protein lipoylation via exogenous pathway (protein modification) in Nipponia nippon.
